Organism: Legionella spiritensis. Proteins placed by automatic annotation (unreviewed entries).

Sub-pathway: malonyl-CoA from acetyl-CoA
Step 1 of 1: biotin carboxylase (EC 6.3.4.14). Genes: Lspi_0334 (A0A0W0Z9X8)
  N(6)-biotinyl-L-lysyl-[protein] + hydrogencarbonate + ATP = N(6)-carboxybiotinyl-L-lysyl-[protein] + ADP + phosphate + H(+) [RHEA:13501]
Step 1 of 1: acetyl-CoA carboxytransferase (EC 2.1.3.15). Genes: accA (Lspi_2251, A0A0W0YXH9), accD (Lspi_1646, A0A0W0Z5L1)
  N(6)-carboxybiotinyl-L-lysyl-[protein] + acetyl-CoA = N(6)-biotinyl-L-lysyl-[protein] + malonyl-CoA [RHEA:54728]

Pathway: malonyl-CoA biosynthesis (lipid metabolism) in Legionella spiritensis.
